MapMan bin: Cell cycle organisation > mitosis and meiosis > metaphase to anaphase transition > Anaphase-Promoting Complex/Cyclosome (APC/C)-dependent ubiquitination > APC/C E3 ubiquitin protein ligase complex > arc lamp subcomplex > component APC7
Species: Carpinus fangiana
Database: MapMan bin assignment (PLAZA 5.0)
Identifier: 13.3.3.1.1.2.3
Parent bin: Cell cycle organisation > mitosis and meiosis > metaphase to anaphase transition > Anaphase-Promoting Complex/Cyclosome (APC/C)-dependent ubiquitination > APC/C E3 ubiquitin protein ligase complex > arc lamp subcomplex

Genes assigned to this bin (1):
- Cfa015360
